# Biosynthesis of various plant secondary metabolites - Citrobacter portucalensis
KEGG pathway cpot00999
Organism: Citrobacter portucalensis (Prokaryotes > Bacteria > Enterobacteria > Citrobacter)
Derived from the reference map by orthology, which does not show that the pathway is active here.
Class: Metabolism > Biosynthesis of other secondary metabolites

Reactions
L-Methionine => S-Adenosyl-L-methionine. Orthophosphate + Diphosphate + S-Adenosyl-L-methionine <=> ATP + L-Methionine + H2O (R00177, EC 2.5.1.6). Catalysed by S-adenosylmethionine synthetase: metK (FOB25_15550).
cis-beta-D-Glucosyl-2-hydroxycinnamate => cis-2-Hydroxycinnamate. cis-beta-D-Glucosyl-2-hydroxycinnamate + H2O <=> cis-2-Hydroxycinnamate + D-Glucose (R04998, EC 3.2.1.21). Catalysed by beta-glucosidase: bglX (FOB25_19560).
3-Dehydroshikimate => 3,5-Dehydroshikimate. 3-Dehydroshikimate + NADP+ <=> 3,5-Dehydroshikimate + NADPH + H+ (R12885, EC 1.1.1.25). Catalysed by shikimate dehydrogenase: aroE (FOB25_13565).
